Organism: Actinidia chinensis
Source: MapMan bin assignment (PLAZA 5.0)

Genes assigned to this bin (1):
- Actinidia33639

MapMan bin: Lipid metabolism > sphingolipid biosynthesis > sphingoid long-chain base kinase
Identifier: 5.4.8
Parent bin: Lipid metabolism > sphingolipid biosynthesis
